L-histidine biosynthesis in Rhizobium aethiopicum

Class: Amino-acid biosynthesis. Proteins placed by automatic annotation (unreviewed entries).

Sub-pathway: L-histidine from 5-phospho-alpha-D-ribose 1-diphosphate
Step 1 of 9: ATP phosphoribosyltransferase (EC 2.4.2.17). Genes: GGD53_001908 (A0A7W6MFG8)
  1-(5-phospho-beta-D-ribosyl)-ATP + diphosphate = 5-phospho-alpha-D-ribose 1-diphosphate + ATP [RHEA:18473]
Step 2 of 9: phosphoribosyl-ATP diphosphatase (EC 3.6.1.31). Genes: hisE (GGD53_001141, A0A7W6Q8V5)
  1-(5-phospho-beta-D-ribosyl)-ATP + H2O = 1-(5-phospho-beta-D-ribosyl)-5'-AMP + diphosphate + H(+) [RHEA:22828]
Step 3 of 9: phosphoribosyl-AMP cyclohydrolase (EC 3.5.4.19); phosphoribosyl-ATP diphosphatase (EC 3.6.1.31). Genes: hisI (GGD53_005319, A0A7W6VS07)
  1-(5-phospho-beta-D-ribosyl)-5'-AMP + H2O = 1-(5-phospho-beta-D-ribosyl)-5-[(5-phospho-beta-D-ribosylamino)methylideneamino]imidazole-4-carboxamide [RHEA:20049]
  1-(5-phospho-beta-D-ribosyl)-ATP + H2O = 1-(5-phospho-beta-D-ribosyl)-5'-AMP + diphosphate + H(+) [RHEA:22828]
Step 4 of 9: 1-(5-phosphoribosyl)-5-[(5-phosphoribosylamino)methylideneamino]imidazole-4-carboxamide isomerase (EC 5.3.1.16). Genes: hisA (GGD53_001139, A0A7W6Q702)
  1-(5-phospho-beta-D-ribosyl)-5-[(5-phospho-beta-D-ribosylamino)methylideneamino]imidazole-4-carboxamide = 5-[(5-phospho-1-deoxy-D-ribulos-1-ylimino)methylamino]-1-(5-phospho-beta-D-ribosyl)imidazole-4-carboxamide [RHEA:15469]
Step 5 of 9: imidazole glycerol-phosphate synthase (EC 4.3.2.10). Genes: hisF (GGD53_001140, A0A7W6Q7J3)
  5-[(5-phospho-1-deoxy-D-ribulos-1-ylimino)methylamino]-1-(5-phospho-beta-D-ribosyl)imidazole-4-carboxamide + L-glutamine = D-erythro-1-(imidazol-4-yl)glycerol 3-phosphate + 5-amino-1-(5-phospho-beta-D-ribosyl)imidazole-4-carboxamide + L-glutamate + H(+) [RHEA:24793]
Step 5 of 9: imidazole glycerol-phosphate synthase (EC 4.3.2.10); glutaminase (EC 3.5.1.2). Genes: hisH (GGD53_001136, A0A7W6Q6D6)
  5-[(5-phospho-1-deoxy-D-ribulos-1-ylimino)methylamino]-1-(5-phospho-beta-D-ribosyl)imidazole-4-carboxamide + L-glutamine = D-erythro-1-(imidazol-4-yl)glycerol 3-phosphate + 5-amino-1-(5-phospho-beta-D-ribosyl)imidazole-4-carboxamide + L-glutamate + H(+) [RHEA:24793]
  L-glutamine + H2O = L-glutamate + NH4(+) [RHEA:15889]
Step 6 of 9: imidazoleglycerol-phosphate dehydratase (EC 4.2.1.19). Genes: hisB (GGD53_001134, A0A7W6MF30)
  D-erythro-1-(imidazol-4-yl)glycerol 3-phosphate = 3-(imidazol-4-yl)-2-oxopropyl phosphate + H2O [RHEA:11040]
Step 7 of 9: histidinol-phosphate transaminase (EC 2.6.1.9). Genes: hisC (GGD53_001309, A0A7W6MEC1), hisC (GGD53_006074, A0A7W6QE39)
  L-histidinol phosphate + 2-oxoglutarate = 3-(imidazol-4-yl)-2-oxopropyl phosphate + L-glutamate [RHEA:23744]
Step 8 of 9: histidinol-phosphatase (EC 3.1.3.15). Genes: GGD53_001674 (A0A7W6MF18)
  L-histidinol phosphate + H2O = L-histidinol + phosphate [RHEA:14465]
Step 9 of 9: histidinol dehydrogenase (EC 1.1.1.23). Genes: hisD (GGD53_002999, A0A7W6MHJ0)
  L-histidinol + 2 NAD(+) + H2O = L-histidine + 2 NADH + 3 H(+) [RHEA:20641]

Not placed at a step:
Other members. Genes: hisZ (GGD53_001909, A0A7W6MFT1)
